Protein sumoylation in Betta splendens

Class: Protein modification. Proteins placed by automatic annotation (unreviewed entries).

Other members. Genes: nsmce2 (A0A6P7KUW4), pias2 (A0A6P7L9B9), pias1a (A0A6P7LZT9), pias4a (A0A6P7MC84), pias1b (A0A6P7MS69), uba2 (A0A6P7MUS6)
